Organism: Manihot esculenta
Source: MapMan bin assignment (MapMan store resource 540) (part 1 of 2)

TKL kinase superfamily (821):
LOC110605867, LOC110605310, LOC110627431, LOC110614952, LOC110603846, LOC110600908, LOC110631102, LOC110604595, LOC110619426, manes.06g089400, LOC110619148, manes.06g011100, LOC110613243, LOC110623502, LOC110601473, LOC110618599, LOC110605178, LOC110600207, LOC110620260, LOC110630507, LOC110600650, LOC110624258, LOC110622430, LOC110626307, LOC110617329,
LOC110607039, LOC110610014, LOC110606804, LOC110628076, manes.s079000, LOC110625440, LOC110609168, LOC110624026, LOC110604444, LOC110626044, LOC110613083, manes.05g111500, LOC110630084, manes.04g099500, manes.10g128300, LOC110620395, manes.02g129400, LOC110609928, LOC110603167, LOC110626972, LOC110631330, LOC110618222, LOC110615515, LOC110626872, LOC110612896,
LOC110628715, LOC110601179, LOC110618591, LOC110604716, LOC110606401, LOC110605308, LOC110623927, LOC110612829, manes.06g011900, LOC110626063, LOC110624015, LOC110617180, LOC110603758, LOC122722125, LOC110609234, LOC110628126, LOC110604754, LOC110606457, LOC110627155, LOC110600276, LOC110624660, LOC110600047, LOC110627447, LOC110622420, LOC110610252,
LOC110602895, LOC110619402, LOC110624816, manes.12g123600, LOC110604447, LOC110622747, LOC110604035, LOC110612743, LOC110605122, LOC110626938, LOC110629967, LOC110617563, LOC110624200, LOC110618049, LOC110625870, LOC110622070, LOC110604049, LOC110630140, LOC110602854, manes.10g015600, LOC110613391, LOC110619647, LOC110617222, LOC110609742, LOC110601026,
LOC110601054, manes.16g018900, manes.07g128100, LOC110628384, LOC110630113, LOC110621786, LOC110606816, LOC110623165, LOC110618197, LOC110616183, LOC110611050, LOC110613551, LOC110609078, LOC110617023, LOC110610539, manes.16g017800, LOC110629048, LOC110605008, LOC110623642, LOC110603287, LOC110613533, LOC110618245, LOC110630733, manes.18g127600, LOC110603624,
manes.s086800, manes.02g129100, LOC110600635, LOC110611904, LOC110607101, LOC110606994, manes.s091200, LOC110619192, LOC110613625, LOC110608951, LOC110611090, LOC110624407, LOC110611036, LOC110625850, LOC110600457, LOC110616117, manes.02g129200, LOC110624054, LOC110603117, LOC110620542, LOC110602261, LOC110612118, LOC110617605, LOC110612115, LOC110626828,
LOC110630974, LOC110600328, LOC110631160, LOC110630072, LOC110617631, manes.08g090300, LOC110615697, LOC110602103, LOC110614316, LOC110616777, LOC110602722, LOC110615970, LOC110625584, LOC110605748, LOC110613047, LOC110619346, LOC110617372, LOC110620528, manes.s023500, LOC110606007, LOC110621390, manes.16g014900, LOC110612040, LOC110609359, LOC110600452,
LOC110630580, LOC110626126, LOC110605485, LOC110613331, manes.16g014600, LOC110603025, LOC110623719, LOC110620778, manes.s052500, LOC110624597, manes.16g014300, LOC110601122, LOC110625153, LOC110617899, LOC110603738, LOC110609307, LOC110604233, LOC110631265, LOC110609762, LOC110630998, manes.s047400, LOC110601517, LOC110624861, LOC110628302, LOC110622769,
LOC110617287, manes.10g093600, LOC110605648, LOC110616750, manes.16g018600, LOC110618278, LOC110607162, LOC110616736, LOC110627794, LOC110613763, LOC110603152, LOC110615635, LOC110612308, LOC110609016, manes.18g084400, manes.02g150400, LOC110628892, LOC110618601, LOC110618902, LOC110626668, manes.15g107200, manes.02g170600, LOC110619485, LOC110604825, LOC110613324,
LOC110616476, manes.16g015000, LOC110618244, LOC110606462, LOC110620645, LOC110605063, LOC110611337, LOC110603951, LOC110622439, LOC110619831, LOC110622858, manes.14g019300, LOC110610460, LOC110623506, LOC110615594, LOC122721187, manes.07g128000, LOC110609892, LOC110626313, LOC110620764, LOC110602448, manes.03g063500, LOC110626391, LOC110599635, LOC110601459,
LOC110601681, LOC110609850, LOC110621318, LOC110625242, LOC122722117, manes.11g007900, LOC110614674, LOC110630968, LOC110603328, LOC110602250, LOC110615890, LOC110608675, LOC110628185, manes.16g014000, LOC110615284, manes.01g013000, manes.s040300, LOC110611018, LOC110618023, LOC110631198, LOC110626218, LOC110610115, LOC110610702, LOC110611542, LOC110609341,
LOC110617254, LOC110618881, LOC110610013, manes.07g127700, LOC110605041, manes.04g009300, LOC110617548, LOC110611733, LOC110601759, LOC110604695, manes.05g166400, manes.s090200, LOC110621529, LOC110606001, manes.06g011300, LOC110606909, LOC110599999, LOC110629128, manes.16g018500, LOC110619568, manes.05g098400, manes.12g114600, manes.s025400, LOC110604785, LOC110608687,
LOC110609134, LOC110606342, LOC110628475, manes.02g170500, LOC110625587, LOC110616877, LOC110625975, LOC110619750, LOC110605140, LOC110609025, manes.06g026500, LOC110613360, LOC110617184, manes.08g105500, LOC110617415, LOC110612021, manes.04g121700, LOC110603871, LOC122721215, LOC110605356, LOC110602924, LOC110627828, LOC110615922, LOC110624633, LOC110605355,
LOC110609026, LOC110616989, LOC110616926, LOC110616870, LOC110613362, LOC110631300, LOC110601564, LOC110620637, LOC110611788, LOC110629898, LOC110620185, LOC110618145, LOC110622444, LOC110611166, LOC110622103, LOC110613182, LOC110625236, LOC110629940, LOC110609361, LOC110629810, LOC110613364, LOC110599602, LOC110628744, LOC110630204, LOC110618746,
LOC110603307, LOC110613361, LOC110607014, LOC110630264, LOC110622310, LOC110610390, LOC110613359, LOC110618744, LOC110629986, LOC110604565, manes.s039900, LOC110609558, LOC110626536, manes.s057300, LOC110609124, LOC110624278, LOC110608932, LOC110609233, LOC110622127, LOC110604275, manes.03g118000, LOC110609734, LOC110623811, LOC110606946, LOC110630805,
LOC110609198, LOC110618886, LOC110629735, LOC110603441, LOC110627598, LOC110613894, LOC110608835, LOC110618819, LOC110618008, LOC110629900, LOC110612113, LOC110605306, LOC110630488, LOC110625585, LOC110606836, LOC110607059, LOC110620068, LOC110618309, LOC110601463, LOC110605246, LOC110614667, LOC110611157, LOC110625889, LOC110624177, LOC110629821,
LOC110613953, LOC110604579, LOC110613782, LOC110628003, LOC110624717, LOC110610562, LOC110604983, LOC110603199, LOC110604485, LOC110621481, LOC110626825, LOC110627174, LOC110616298, LOC110617183, LOC110601876, LOC110627479, LOC110616990, LOC110609733, LOC110621699, manes.01g258200, LOC110605523, LOC110615630, LOC110630587, LOC110606580, LOC110604747,
LOC110606899, LOC110617932, LOC110628283, LOC110617672, LOC110614421, LOC110608556, manes.15g024900, LOC110620359, LOC110630543, LOC110603367, LOC110612292, manes.s017300, manes.s034500, LOC110609488, LOC110604051, LOC110629954, manes.16g014200, LOC110625861, LOC110628157, LOC110619829, LOC110606760, LOC110624479, LOC110610816, manes.05g167100, LOC110628323,
LOC110619076, LOC110613366, manes.14g155800, LOC110617120, LOC110608763, LOC110617304, LOC110624602, LOC110618092, LOC110630667, manes.16g018300, LOC110601403, LOC110602238, manes.01g101900, LOC110609784, LOC110612579, LOC110617178, LOC110628407, LOC110613295, LOC110619787, LOC110612125, LOC110603009, LOC110630560, LOC110606947, LOC110621429, LOC110613900,
LOC110606921, manes.s072800, LOC110600186, LOC110620227, LOC110617316, LOC110608645, manes.10g114600, manes.05g043100, LOC110623901, LOC110614122, LOC110626542, LOC110625795, LOC110624837, LOC110629955, LOC110628371, LOC110626408, LOC110623370, LOC110609715, LOC110630351, LOC110616876, LOC110599721, LOC110606168, LOC110602253, LOC110615523, LOC110627728,
LOC110613395, LOC110628577, LOC110617512, manes.06g028900, LOC110619295, LOC110603621, LOC110612719, LOC110611186, LOC110610582, LOC110604140, LOC110605502, manes.06g011200, LOC110617090, LOC110621876, LOC110626006, LOC110623557, LOC110602292, LOC110617195, LOC110619186, LOC110604445, LOC110631081, LOC110609329, LOC110604070, LOC110614947, LOC110600361,
manes.12g123800, LOC110606488, LOC110604468, manes.18g100200, LOC110622999, manes.07g016600, LOC110619708, LOC110627556, LOC110600025, LOC110624413, manes.02g170200, LOC110624440, LOC110610848, LOC110618312, LOC110608742, LOC110608461, LOC110603752, LOC110604846, LOC110599625, manes.03g119100, LOC110603006, LOC110602966, LOC110615205, LOC110599622, LOC110618211,
LOC110611210, LOC110616997, LOC110605987, LOC110608543, LOC110615576, LOC110625261, LOC110625247, LOC110610363, LOC110599734, LOC110600003, LOC110622417, LOC110615251, LOC110621700, LOC110628068, LOC110628204, LOC110617245, LOC110619157, LOC110621263, LOC110603659, manes.16g013900, LOC110623187, manes.15g107300, LOC110603099, LOC110605013, LOC110604975,
LOC110626995, LOC110626811, LOC110611363, manes.08g091000, LOC110615696, LOC110600454, LOC110605354, LOC110616978, LOC110612786, LOC110606506, LOC110599840, LOC110630092, LOC110622735, LOC110622369, LOC110623986, LOC110629899, LOC110608580, LOC110609363, LOC110604639, LOC110626361, LOC110610183, manes.10g114700, LOC110604637, LOC110629922, LOC110626099,
LOC110603667, LOC110605800, LOC110617001, LOC110616124, LOC110602378, LOC110615265, LOC110625583, LOC110624439, LOC110622640, LOC110609009, LOC110612279, LOC110602196, LOC110602251, LOC110610895, LOC110620996, manes.02g079200, LOC110622924, manes.02g129000, LOC110615850, LOC110616026, LOC110620082, LOC110628610, LOC110629883, LOC110626003, LOC110628264,
LOC110603119, LOC110623568, LOC110613443, LOC110606446, LOC110631197, LOC110612990, LOC110610243, LOC110625819, LOC110602855, LOC110617756, LOC110630782, LOC110625760, manes.04g112200, LOC110626182, LOC110620625, LOC110621678, LOC110611354, LOC110628580, LOC110627037, LOC110628889, LOC110625756, LOC110620273, LOC110630215, LOC110618261, LOC110628000,
LOC110624710, LOC110620429, manes.02g128900, LOC110604167, LOC110601072, LOC110620125, LOC110604514, LOC110620423, LOC110601027, LOC110620040, LOC110623567, LOC110623420, LOC110624410, manes.s001300, LOC110629915, LOC110618597, LOC110620738, LOC110601740, LOC110606082, LOC110627764, LOC110627509, LOC110615025, LOC110603528, LOC110614473, LOC110622833,
LOC110615682, LOC110628702, LOC110603962, LOC110629320, LOC110599713, LOC110604564, LOC110599619, LOC110603747, manes.s099200, LOC110611823, LOC110628130, LOC110604854, LOC110622800, LOC110620747, manes.16g122800, LOC110599939, LOC110605179, manes.11g119100, LOC110613254, manes.s052400, LOC110615391, LOC110626042, LOC110617757, LOC110600256, LOC110611621,
LOC122721462, LOC110627415, LOC110600038, LOC110601788, LOC110613733, manes.02g194500, LOC110630883, LOC110623888, LOC110600286, LOC110621605, manes.16g019100, LOC122721322, manes.15g139300, LOC110609725, LOC110619187, LOC110609677, manes.03g092300, LOC110618908, LOC110604443, LOC110630341, LOC110624583, LOC110616017, LOC110629086, manes.s052600, LOC110631084,
LOC110624662, LOC110610525, LOC110620708, LOC110612980, LOC110604644, LOC110606622, LOC110599963, LOC110602538, LOC110615422, LOC110614871, manes.s039700, LOC110622774, LOC110627851, LOC110610350, LOC110608665, LOC110612119, LOC110624016, LOC110606925, LOC110624618, manes.17g100300, LOC110622380, manes.02g170400, LOC110621985, manes.16g013800, LOC110619305,
LOC110620754, LOC110614993, LOC110622393, manes.s040000, LOC110616925, LOC110623715, LOC110624305, LOC110599611, LOC110619974, manes.16g044500, LOC110620342, LOC110627934, LOC122721180, LOC110617179, LOC110606818, manes.s035500, LOC110600187, LOC110612070, LOC110616861, LOC110620666, LOC110626013, LOC110622884, LOC110628408, LOC110603744, LOC110618020,
LOC110619506, LOC110626389, LOC110611294, manes.16g014800, LOC110630275, LOC110614909, LOC110603106, LOC110619797, LOC110614603, LOC110618046, LOC110625794, LOC110625581, LOC110628933, LOC110615263, LOC110606352, LOC110624468, LOC110622195, LOC110625543, manes.s039800, LOC110630248, LOC110627321, LOC110599725, LOC110625948, manes.s077600, LOC110618888,
LOC110604492, LOC110611355, LOC110610631, LOC110619562, LOC110609470, LOC110630082, LOC110605309, LOC110616703, LOC110614242, LOC110620733, LOC110623996, LOC110612349, LOC110601904, LOC110630721, LOC110629603, LOC110608803, LOC110626157, LOC122723303, LOC110619428, manes.13g103200, LOC110628591

Kinase (1):
- LOC110619968 (uncharacterized LOC110619968)

Kinase (1):
LOC110622883

Bifunctional kinase and mRNA endoribonuclease (2):
- LOC110609724 (serine/threonine-protein kinase/endoribonuclease IRE1a)
- LOC110615753 (serine/threonine-protein kinase/endoribonuclease IRE1b)

Kinase (3):
LOC110619175 LOC110615775 LOC110618891

Kinase (9):
- LOC110611522 (serine/threonine-protein kinase Nek2)
- LOC110623435 (serine/threonine-protein kinase Nek2)
- manes.08g085600
- LOC110615058 (serine/threonine-protein kinase Nek1)
- LOC110622196 (serine/threonine-protein kinase Nek6)
- LOC110620979 (serine/threonine-protein kinase Nek6)
- LOC110617000 (serine/threonine-protein kinase Nek6)
- LOC110613085 (serine/threonine-protein kinase Nek5)
- LOC110620355 (serine/threonine-protein kinase Nek1)

Kinase (1):
LOC110609056

Kinase (2):
- LOC110605963 (serine/threonine-protein kinase MPS1)
- LOC110606359 (serine/threonine-protein kinase MPS1)

Kinase (6):
- LOC110630497 (serine/threonine-protein kinase ATG1t)
- LOC110615851 (serine/threonine-protein kinase ATG1a)
- LOC110623046 (serine/threonine-protein kinase ATG1c)
- manes.s096200
- LOC110620245 (serine/threonine-protein kinase TIO)
- LOC110611814 (serine/threonine-protein kinase RUNKEL)

Kinase (1):
LOC110603076

Kinase (2):
- LOC110612392 (wee1-like protein kinase)
- LOC110615001 (wee1-like protein kinase)

STE kinase superfamily (60):
LOC110600878 LOC110601223 LOC110601329 LOC110601914 LOC110602247 LOC110603727 LOC110603900 LOC110603931 LOC110604811 LOC110605025 LOC110606444 LOC110609084 LOC110609148 LOC110609539 LOC110610488 LOC110610612 LOC110610800 LOC110611317 LOC110611631 LOC110612062 LOC110612157 LOC110612271 LOC110612428 LOC110613128 LOC110613816
LOC110614878 LOC110615183 LOC110616452 LOC110616595 LOC110618129 LOC110618760 LOC110619674 LOC110620383 LOC110620796 LOC110620983 LOC110622437 LOC110622878 LOC110623691 LOC110624467 LOC110624706 LOC110625069 LOC110626518 LOC110626863 LOC110627481 LOC110627489 LOC110627721 LOC110627842 LOC110628225 LOC110628368 LOC110629329
LOC110629487 LOC110629702 LOC110629823 LOC110629840 LOC110629945 manes.02g003400 manes.10g112900 manes.11g125000 manes.13g069600 manes.s026500

Kinase (1):
LOC110626761

Atypical kinase (3):
LOC110605407 manes.14g051400 LOC110617689

Atypical kinase (18):
- LOC110628155 (protein ACTIVITY OF BC1 COMPLEX KINASE 8, chloroplastic)
- LOC110619679 (putative ABC1 protein At2g40090)
- LOC110603641 (probable serine/threonine-protein kinase abkC)
- LOC110616228 (protein ABC transporter 1, mitochondrial)
- LOC110619575 (uncharacterized protein slr1919)
- LOC110628455 (protein ACTIVITY OF BC1 COMPLEX KINASE 7, chloroplastic)
- LOC110611437 (uncharacterized protein sll0005)
- LOC110606616 (uncharacterized aarF domain-containing protein kinase At1g71810, chloroplastic)
- LOC110611919 (uncharacterized LOC110611919)
- LOC110619626 (uncharacterized aarF domain-containing protein kinase At5g05200, chloroplastic)
- LOC110600054 (aarF domain-containing protein kinase 1)
- manes.03g117600
- LOC110602898 (uncharacterized LOC110602898)
- LOC110625125 (putative ABC1 protein At2g40090)
- LOC110609417 (protein ACTIVITY OF BC1 COMPLEX KINASE 3, chloroplastic)
- LOC110603598 (protein ACTIVITY OF BC1 COMPLEX KINASE 1, chloroplastic)
- LOC110630659 (uncharacterized protein slr0889)
- LOC110612055 (protein ACTIVITY OF BC1 COMPLEX KINASE 1, chloroplastic)

Bifunctional cGMP-dependent kinase and phosphatase (1):
LOC110602946

Tyrosine phosphatase (PTP) superfamily (10):
LOC110617650, LOC110627274, LOC110600061, LOC110607157, LOC110627875, LOC110626598, LOC110629330, manes.02g190000, LOC110613465, LOC110630269

Serine/threonine phosphatase superfamily (149):
- LOC110615987 (probable protein phosphatase 2C 12)
- LOC110625095 (probable protein phosphatase 2C 63)
- manes.11g023300
- LOC110612403 (serine/threonine-protein phosphatase 4 regulatory subunit 3A)
- LOC110603815 (serine/threonine protein phosphatase 2A 57 kDa regulatory subunit B')
- LOC110622242 (serine/threonine-protein phosphatase PP1 isozyme 1)
- LOC110606722 (probable protein phosphatase 2C 44)
- LOC110615193 (protein phosphatase 2C 32)
- manes.s076400
- LOC110616685 (probable protein phosphatase 2C 15)
- LOC110628113 (serine/threonine protein phosphatase 2A 59 kDa regulatory subunit B')
- LOC110620845 (probable protein phosphatase 2C 34)
- LOC110629985 (probable protein phosphatase 2C 52)
- LOC110611203 (probable protein phosphatase 2C 22)
- LOC110600799 (serine/threonine-protein phosphatase PP1 isozyme 3)
- LOC110610445 (probable protein phosphatase 2C 39)
- LOC110621654 (probable serine/threonine protein phosphatase 2A regulatory subunit B''gamma)
- LOC110620545 (probable protein phosphatase 2C 23)
- LOC110601864 (serine/threonine-protein phosphatase PP2A-2 catalytic subunit)
- LOC110622891 (serine/threonine-protein phosphatase PP1)
- LOC110599796 (serine/threonine-protein phosphatase 2A 65 kDa regulatory subunit A)
- LOC110622700 (serine/threonine protein phosphatase 2A regulatory subunit B''beta)

MapMan bin: Protein modification > phosphorylation
Identifier: 18.4
Parent bin: Protein modification
Child terms with annotated genes: Protein modification > phosphorylation > TKL protein kinase superfamily (821); Protein modification > phosphorylation > protein kinase (CDC7) (1); Protein modification > phosphorylation > protein kinase (Haspin) (1); Protein modification > phosphorylation > bifunctional protein kinase and mRNA endoribonuclease (IRE) (2); Protein modification > phosphorylation > protein kinase (NAK) (3); Protein modification > phosphorylation > protein kinase (NEK) (9); Protein modification > phosphorylation > protein kinase (SCY1) (1); Protein modification > phosphorylation > protein kinase (TTK) (2); Protein modification > phosphorylation > protein kinase (ULK) (6); Protein modification > phosphorylation > protein kinase (VPS15) (1); Protein modification > phosphorylation > protein kinase (WEE) (2); Protein modification > phosphorylation > STE protein kinase superfamily (60); Protein modification > phosphorylation > protein kinase (TLK) (1); Protein modification > phosphorylation > atypical protein kinase (RIO) (3); Protein modification > phosphorylation > atypical protein kinase (ABC1) (18); Protein modification > phosphorylation > bifunctional cGMP-dependent protein kinase and phosphatase (PKG) (1); Protein modification > phosphorylation > protein tyrosine phosphatase (PTP) superfamily (10); Protein modification > phosphorylation > protein serine/threonine phosphatase superfamily (149); Protein modification > phosphorylation > protein aspartate phosphatase superfamily (19); Protein modification > phosphorylation > protein dual-specifity phosphatase families (9); Protein modification > phosphorylation > CMGC protein kinase superfamily (87); Protein modification > phosphorylation > CK protein kinase superfamily (20); Protein modification > phosphorylation > CAMK protein kinase superfamily (105); Protein modification > phosphorylation > AGC protein kinase superfamily (41); Protein modification > phosphorylation > protein kinase (Aurora) (2); Protein modification > phosphorylation > protein kinase (BUB) (1); Protein modification > phosphorylation > protein kinase (BUD32) (2)
